AGORA2 Propionibacterium jensenii DSM 20535: Biotin metabolism
Organism: Propionibacterium jensenii DSM 20535
3 reactions and 3 genes.
Reactions are grouped by the subsystem they have in other AGORA2 strains.

1. biotin-[acetyl-CoA-carboxylase] ligase, irreversible, EC 6.2.1.11, 6.3.4.9, 6.3.4.10, 6.3.4.11, 6.3.4.15
   Biotinyl-5-AMP + Diphosphate -> ATP + Biotin + H+  (cytoplasm)
   Genes: g.207245.CDS.1663
   MetaNetX MNXR934

2. biotin-carboxyl-carrier-protein:carbon-dioxide ligase (ADP-forming)
   Holocarboxylase (biotin covalent bound to Lys residue of apoC) + ATP + Bicarbonate -> ADP + Carboxybiotin-carboxyl-carrier protein + H+ + phosphate  (cytoplasm)
   Genes: g.207245.CDS.1889 and unknown gene and g.207245.CDS.1663 and g.207245.CDS.1889

3. Biotin synthase, EC 2.8.1.6
   S-Adenosyl-L-methionine + Dethiobiotin + Sulfur -> Biotin + 5-Deoxyadenosine + H+ + L-methionine  (cytoplasm)
   Genes: g.207245.CDS.2102
   MetaNetX MNXR81823